Organism: Pseudocercospora fijiensis CIRAD86. Proteins placed by automatic annotation (unreviewed entries).

Sub-pathway: formate from formaldehyde (glutathione route)
Step 1 of 3: S-(hydroxymethyl)glutathione synthase (EC 4.4.1.22). Genes: MYCFIDRAFT_87783 (M3A1S7)
  S-(hydroxymethyl)glutathione = glutathione + formaldehyde [RHEA:22488]

Pathway: formaldehyde degradation (one-carbon metabolism) in Pseudocercospora fijiensis CIRAD86.
